map04900 - Anopheles coustani
KEGG pathway acos04900
Organism: Anopheles coustani (Eukaryotes > Animals > Insects > Diptera)
Derived from the reference map by orthology, which does not show that the pathway is active here.
Only part of this genome's gene assignments is listed here.

[Genes]
- 131264985: 3beta-hydroxy-Delta5-steroid dehydrogenase / steroid Delta-isomerase [K00070; EC 1.1.1.145, 5.3.3.1]
- 131267116: sepiapterin reductase [K00072; EC 1.1.1.153]
- Dhpr (131258978): dihydropteridine reductase [K00357; EC 1.5.1.34]
- ple (131263927): tyrosine 3-monooxygenase [K00501; EC 1.14.16.2]
- Pi3K92E (131268669): phosphatidylinositol-4,5-bisphosphate 3-kinase catalytic subunit alpha/beta/delta [K00922; EC 2.7.1.153]
- 131259247: lipase 3-like [K01052; EC 3.1.1.13]
- Pu (131266407): GTP cyclohydrolase IA [K01495; EC 3.5.4.16]
- 131266922: aromatic-L-amino-acid/L-tryptophan decarboxylase [K01593; EC 4.1.1.28, 4.1.1.105]
- purple (131262270): 6-pyruvoyltetrahydropterin/6-carboxytetrahydropterin synthase [K01737; EC 4.2.3.12, 4.1.2.50]
- Pi3K21B (131266088): phosphoinositide-3-kinase regulatory subunit alpha/beta/delta [K02649]
- 131259511: glycogen synthase kinase 3 beta [K03083; EC 2.7.11.26]
- 131272562: heat shock protein 70 B2-like isoform X1 [K03283]
- Dop2R (131261905): dopamine receptor D2 [K04145]
- TkR86C (131260226): tachykinin-like peptides receptor 86C [K04224]
- 131271989: tachykinin-like peptides receptor 99D [K04224]
- Lgr1 (131260587): thyrotropin receptor [K04249]
- Dsor1 (131258522): mitogen-activated protein kinase kinase 1 [K04368; EC 2.7.12.2]
- rl (131266727): mitogen-activated protein kinase 1/3 [K04371; EC 2.7.11.24]
- hop (131262367): Janus kinase 2 [K04447; EC 2.7.10.2]
- Jra (131263129): transcription factor AP-1 [K04448]
- Akt (131259984): RAC serine/threonine-protein kinase [K04456; EC 2.7.11.1]
- nej (131269799): E1A/CREB-binding protein [K04498; EC 2.3.1.48]
- Med (131272097): mothers against decapentaplegic homolog 4 [K04501]
- Galphao (131265849): guanine nucleotide-binding protein G(o) subunit alpha [K04534]
- 131266209: guanine nucleotide-binding protein subunit beta-1-like [K04536]
- 131266332: guanine nucleotide-binding protein subunit beta-1 [K04536]
- Gbeta5 (131271189): guanine nucleotide-binding protein subunit beta-5 [K04539]
- Ggamma30A (131265864): guanine nucleotide-binding protein G(I)/G(S)/G(O) subunit gamma-13 [K04547]
- 131264752: diuretic hormone receptor-like [K04578]
- Galphai (131267181): guanine nucleotide-binding protein G(i) subunit alpha [K04630]
- Galphas (131259773): guanine nucleotide-binding protein G(s) subunit alpha [K04632]
- Galphaq (131266316): guanine nucleotide-binding protein G(q) subunit alpha [K04634]
- Ca-alpha1T (131260181): voltage-dependent calcium channel T type alpha-1G [K04854]
- slo (131259994): potassium large conductance calcium-activated channel subfamily M alpha member 1 [K04936]
- Trpgamma (131267189): transient receptor potential-gamma protein [K04967]
- 131266339: glutamate receptor 3 [K05199]
- Nmdar1 (131259198): glutamate receptor ionotropic, NMDA 1 [K05208]
- Nmdar2 (131268945): glutamate receptor ionotropic, NMDA 2B [K05210]
- 131266194: glutamate receptor ionotropic, NMDA 3A [K05213]
- CrebB (131269280): cyclic AMP-responsive element-binding protein 1 [K05870]
- HDAC1 (131262446): histone deacetylase 1/2 [K06067; EC 3.5.1.98]
- Hsl (131258872): hormone-sensitive lipase [K07188; EC 3.1.1.79]
- SREBP (131269748): sterol regulatory element-binding transcription factor 1 [K07197]
- Tor (131266893): serine/threonine-protein kinase mTOR [K07203; EC 2.7.11.1]
- rut (131268664): adenylate cyclase 1 [K08041; EC 4.6.1.1]
- Adcy2 (131261159): adenylate cyclase 2 [K08042; EC 4.6.1.1]
- Ac3 (131267513): adenylate cyclase 3 [K08043; EC 4.6.1.1]
- Adcy8 (131271794): adenylate cyclase 8 [K08048; EC 4.6.1.1]
- Ac13E (131269746): adenylate cyclase 9 [K08049; EC 4.6.1.1]
- kar (131265483): MFS transporter, MCT family, solute carrier family 16 (monocarboxylic acid transporters), member 10 [K08187]
- Hr38 (131267411): nuclear receptor subfamily 4 group A member 2 [K08558]
- 131272373: GATA-binding protein 4 [K09183]
- scro (131272876): homeobox protein Nkx-2.1 [K09342]
- Lim3 (131265417): LIM homeobox protein 3/4 [K09374]
- 131264402: forkhead box protein L [K09405]
- 131271825: G1/S-specific cyclin-D2 [K10151]
- Stat92E (131269541): signal transducer and activator of transcription 5B [K11224]
- 131261914: 17beta-estradiol 17-dehydrogenase / 3alpha(17beta)-hydroxysteroid dehydrogenase (NAD+) / 3-oxoacyl-[acyl-carrier protein] reductase alpha subunit [K13370; EC 1.1.1.62, 1.1.1.239]
- Duox (131261823): dual oxidase [K13411; EC 1.6.3.1, 1.11.1.-]
- 131263557: activin receptor type-2A-like [K13596; EC 2.7.11.30]
- dsb (131262485): scavenger receptor class B member 1 [K13885]
- MED14 (131267146): mediator of RNA polymerase II transcription subunit 14 [K15156]
- 131260608: lactotransferrin [K17283; EC 3.4.21.-]
- Actbeta (131269611): inhibin beta B chain [K22687]
- Smox (131267528): mothers against decapentaplegic homolog 3 [K23605]
